6-hydroxymethyl-dihydropterin diphosphate biosynthesis I in Chlorella ohadii
Subsystem of Chlorella Ohadii GEM (fayazsoleymani/c_ohadii_GEM), a genome-scale metabolic model of Chlorella ohadii. It holds 3 reactions and 3 genes.
The model file names no subsystems; reactions are grouped by the subsystem or pathway that their identifiers have in BiGG, VMH, KEGG or MetaCyc, so a group may be only a fragment of its pathway.

- 7,8-dihydroneopterin 3'-triphosphate [cytoplasm] + H2O [cytoplasm] + 0.000156318 prot_KAI7837050.1 [0] → 7,8-dihydroneopterin 3'-phosphate [cytoplasm] + diphosphate [cytoplasm] + H+ [cytoplasm]. dihydroneopterin triphosphate pyrophosphohydrolase;dihydroneopterin triphosphate diphosphatase (EC 3.6.1.67), encoded by KAI7838259.1.
- 6-(hydroxymethyl)-7,8-dihydropterin + ATP → (7,8-dihydropterin-6-yl)methyl diphosphate + H+ + AMP in the mitochondrion. ATP:2-amino-4-hydroxy-6-hydroxymethyl-7,8-dihydropteridine 6-diphosphotransferase;2-amino-4-hydroxy-6-hydroxymethyldihydropteridine pyrophosphokinase;2-amino-4-hydroxy-6-hydroxymethyldihydropteridine diphosphokinase;6-hydroxymethyl-7,8-dihydropterin pyrophosphokinase (EC 2.7.6.3), encoded by KAI7839512.1.
- D-erythro-7,8-dihydroneopterin [mitochondrion] → pmet_H2NEOPTERINALDOL-RXN [0]. dihydroneopterin aldolase;7,8-dihydroneopterin aldolase (EC 4.1.2.25), encoded by KAI7836408.1 and KAI7839512.1.